Organism: Anthoceros agrestis
Source: MapMan bin assignment (PLAZA 5.0)

Genes assigned to this bin (1):
- AagrBONN_evm.TU.Sc2ySwM_368.3374

MapMan bin: Protein biosynthesis > organelle machinery > plastidial ribosome > small ribosomal subunit proteome > component psRPS15
Identifier: 17.7.2.2.15
Parent bin: Protein biosynthesis > organelle machinery > plastidial ribosome > small ribosomal subunit proteome
